S-adenosyl-L-methionine biosynthesis in Salinibacterium xinjiangense

Class: Amino-acid biosynthesis. Proteins placed by automatic annotation (unreviewed entries).

Sub-pathway: S-adenosyl-L-methionine from L-methionine
Step 1 of 1: methionine adenosyltransferase (EC 2.5.1.6). Genes: metK (SAMN06296378_2786, A0A2C9A2Q5)
  L-methionine + ATP + H2O = S-adenosyl-L-methionine + phosphate + diphosphate [RHEA:21080]
